# Protein homeostasis > ubiquitin-proteasome system > ubiquitin-fold protein deconjugation > RUB deconjugation > COP9 signalosome complex > component CSN3

Organism: Beta vulgaris subsp. vulgaris
Source: MapMan bin assignment (MapMan store resource 534)

Genes assigned to this bin (1):
- bv_005920_apoc

Identifier: 19.2.3.3.1.3
Parent bin: Protein homeostasis > ubiquitin-proteasome system > ubiquitin-fold protein deconjugation > RUB deconjugation > COP9 signalosome complex
